# Biotin metabolism - Planktothrix pseudagardhii
KEGG pathway ppsu00780
Organism: Planktothrix pseudagardhii (Prokaryotes > Bacteria > Cyanobacteriota > Planktothrix)
Derived from the reference map by orthology, which does not show that the pathway is active here.
Class: Metabolism > Metabolism of cofactors and vitamins

[Biotin biosynthesis, BioU pathway, pimeloyl-ACP/CoA => biotin (module M00950, complete in this genome)]
Step 1: Pimeloyl-[acyl-carrier protein] => 8-Amino-7-oxononanoate. Pimeloyl-[acyl-carrier protein] + L-Alanine <=> 8-Amino-7-oxononanoate + Acyl-carrier protein + CO2 (R10124, EC 2.3.1.47). Catalysed by 8-amino-7-oxononanoate synthase: bioF (NO713_03968).
Step 2: New starting compound: Pimeloyl-CoA => 8-Amino-7-oxononanoate. Pimeloyl-CoA + L-Alanine <=> 8-Amino-7-oxononanoate + CoA + CO2 (R03210, EC 2.3.1.47). Catalysed by 8-amino-7-oxononanoate synthase: bioF.
Step 3: 8-Amino-7-oxononanoate => 8-Amino-7-(carboxyamino)nonanoate. 8-Amino-7-oxononanoate + Protein lysine + CO2 <=> 8-Amino-7-(carboxyamino)nonanoate + [Protein]-(S)-2-amino-6-oxohexanoate (R12935, EC 2.6.1.121). Catalysed by 8-amino-7-oxononanoate carboxylating dehydrogenase: NO713_05154.
Step 4: 8-Amino-7-(carboxyamino)nonanoate => Dethiobiotin. 8-Amino-7-(carboxyamino)nonanoate + ATP <=> Dethiobiotin + ADP + Orthophosphate (R12934, EC 6.3.3.3). Catalysed by dethiobiotin synthetase: bioD (NO713_02469).
Step 5: Dethiobiotin => Biotin. Dethiobiotin + Sulfur donor + 2 S-Adenosyl-L-methionine + 2 e- + 2 H+ <=> Biotin + 2 L-Methionine + 2 5'-Deoxyadenosine (R01078, EC 2.8.1.6). Catalysed by biotin synthase: bioB (NO713_04557).

[Pimeloyl-ACP biosynthesis, BioC-BioH pathway, malonyl-ACP => pimeloyl-ACP (module M00572, partly present)]
Step 1: Malonyl-[acyl-carrier protein] => Malonyl-[acp] methyl ester. Reaction R09543. No gene is listed for this step.
Step 2: Malonyl-[acp] methyl ester => 3-Ketoglutaryl-[acp] methyl ester. Malonyl-[acp] methyl ester + Malonyl-[acyl-carrier protein] <=> 3-Ketoglutaryl-[acp] methyl ester + CO2 + Acyl-carrier protein (R10115, EC 2.3.1.179). Catalysed by 3-oxoacyl-[acyl-carrier-protein] synthase II: fabF (NO713_02038), OXSM (NO713_03950).
Step 3: 3-Ketoglutaryl-[acp] methyl ester => 3-Hydroxyglutaryl-[acp] methyl ester. 3-Ketoglutaryl-[acp] methyl ester + NADPH + H+ <=> 3-Hydroxyglutaryl-[acp] methyl ester + NADP+ (R10116, EC 1.1.1.100). Catalysed by 3-oxoacyl-[acyl-carrier protein] reductase: fabG (NO713_02079).
Step 4: 3-Hydroxyglutaryl-[acp] methyl ester => Enoylglutaryl-[acp] methyl ester. 3-Hydroxyglutaryl-[acp] methyl ester <=> Enoylglutaryl-[acp] methyl ester + H2O (R10117, EC 4.2.1.59). Catalysed by 3-hydroxyacyl-[acyl-carrier-protein] dehydratase: fabZ (NO713_00698).
Step 5: Enoylglutaryl-[acp] methyl ester => Glutaryl-[acp] methyl ester. Enoylglutaryl-[acp] methyl ester + NADPH + H+ <=> Glutaryl-[acp] methyl ester + NADP+ (R10118, EC 1.3.1.10). Catalysed by enoyl-[acyl-carrier protein] reductase I: fabI (NO713_05421).
Step 6: Glutaryl-[acp] methyl ester => 3-Ketopimeloyl-[acp] methyl ester. Glutaryl-[acp] methyl ester + Malonyl-[acyl-carrier protein] <=> 3-Ketopimeloyl-[acp] methyl ester + CO2 + Acyl-carrier protein (R10119, EC 2.3.1.179). Catalysed by 3-oxoacyl-[acyl-carrier-protein] synthase II: fabF, OXSM.
Step 7: 3-Ketopimeloyl-[acp] methyl ester => 3-Hydroxypimeloyl-[acp] methyl ester. 3-Ketopimeloyl-[acp] methyl ester + NADPH + H+ <=> 3-Hydroxypimeloyl-[acp] methyl ester + NADP+ (R10120, EC 1.1.1.100). Catalysed by 3-oxoacyl-[acyl-carrier protein] reductase: fabG.
Step 8: 3-Hydroxypimeloyl-[acp] methyl ester => Enoylpimeloyl-[acp] methyl ester. 3-Hydroxypimeloyl-[acp] methyl ester <=> Enoylpimeloyl-[acp] methyl ester + H2O (R10121, EC 4.2.1.59). Catalysed by 3-hydroxyacyl-[acyl-carrier-protein] dehydratase: fabZ.
Step 9: Enoylpimeloyl-[acp] methyl ester => Pimeloyl-[acyl-carrier protein] methyl ester. Enoylpimeloyl-[acp] methyl ester + NADPH + H+ <=> Pimeloyl-[acyl-carrier protein] methyl ester + NADP+ (R10122, EC 1.3.1.10). Catalysed by enoyl-[acyl-carrier protein] reductase I: fabI.
Step 10: Pimeloyl-[acyl-carrier protein] methyl ester => Pimeloyl-[acyl-carrier protein]. Reaction R09725. No gene is listed for this step.

[Further reactions]
- 7,8-Diaminononanoate => Dethiobiotin. ATP + 7,8-Diaminononanoate + CO2 <=> ADP + Orthophosphate + Dethiobiotin (R03182, EC 6.3.3.3). Catalysed by dethiobiotin synthetase: bioD.
- Biotin => Biotinyl-5'-AMP. ATP + Biotin <=> Diphosphate + Biotinyl-5'-AMP (R01074, EC 6.3.4.15). Catalysed by BirA family transcriptional regulator, biotin operon repressor / biotin---[acetyl-CoA-carboxylase] ligase: birA (NO713_01485).
- Biotinyl-5'-AMP => Holo-[carboxylase]. Biotinyl-5'-AMP + Apo-[carboxylase] <=> AMP + Holo-[carboxylase] (R05145, EC 6.3.4.15). Catalysed by BirA family transcriptional regulator, biotin operon repressor / biotin---[acetyl-CoA-carboxylase] ligase: birA.

[Modules complete in this genome]
- Biotin biosynthesis, BioU pathway, pimeloyl-ACP/CoA => biotin (M00950)
